Sulfur metabolism - Thiomicrorhabdus immobilis
KEGG pathway tib00920
Organism: Thiomicrorhabdus immobilis (Prokaryotes > Bacteria > other Gammaproteobacteria > Thiomicrorhabdus)
Derived from the reference map by orthology, which does not show that the pathway is active here.
Class: Metabolism > Energy metabolism

Sulfur is an essential element for life and the metabolism of organic sulfur compounds plays an important role in the global sulfur cycle. Sulfur occurs in various oxidation states ranging from +6 in sulfate to -2 in sulfide (H2S). Sulfate reduction can occur in both an energy consuming assimilatory pathway and an energy producing dissimilatory pathway. The assimilatory pathway, which is found in a wide range of organisms, produces reduced sulfur compounds for the biosynthesis of S-containing amino acids and does not lead to direct excretion of sulfide. In the dissimilatory pathway, which is restricted to obligatory anaerobic bacterial and archaeal lineages, sulfate (or sulfur) is the terminal electron acceptor of the respiratory chain producing large quantities of inorganic sulfide. Both pathways start from the activation of sulfate by reaction with ATP to form adenylyl sulfate (APS). In the assimilatory pathway APS is converted to 3'-phosphoadenylyl sulfate (PAPS) and then reduced to sulfite, and sulfite is further reduced to sulfide by the assimilatory sulfite reductase. In the dissimilatory pathway APS is directly reduced to sulfite, and sulfite is further reduced to sulfide by the dissimilatory sulfite reductase. The capacity for oxidation of sulfur is quite widespread among bacteria and archaea, comprising phototrophs and chemolithoautotrophs. The SOX (sulfur-oxidation) system is a well-known sulfur oxidation pathway and is found in both photosynthetic and non-photosynthetic sulfur-oxidizing bacteria. Green sulfur bacteria and purple sulfur bacteria carry out anoxygenic photosynthesis with reduced sulfur compounds such as sulfide and elemental sulfur, as well as thiosulfate (in some species with the SOX system), as the electron donor for photoautotrophic growth. In some chemolithoautotrophic sulfur oxidizers (such as Thiobacillus denitrificans), it has been suggested that dissimilatory sulfur reduction enzymes operate in the reverse direction, forming a sulfur oxidation pathway from sulfite to APS and then to sulfate.

Reactions
* Sulfate <=> Adenylyl sulfate. ATP + Sulfate <=> Diphosphate + Adenylyl sulfate (R00529, EC 2.7.7.4). Catalysed by sulfate adenylyltransferase subunit 1: cysN (THMIRHAM_05440); sulfate adenylyltransferase subunit 2: cysD (THMIRHAM_05420).
* Adenylyl sulfate => 3'-Phosphoadenylyl sulfate. ATP + Adenylyl sulfate <=> ADP + 3'-Phosphoadenylyl sulfate (R00509, EC 2.7.1.25). Catalysed by adenylylsulfate kinase: cysC (THMIRHAM_05460).
* L-Serine => O-Acetyl-L-serine. L-Serine + Acetyl-CoA <=> O-Acetyl-L-serine + CoA (R00586, EC 2.3.1.30). Catalysed by serine O-acetyltransferase: cysE (THMIRHAM_16020).
* Thiosulfate => Sulfate. Thiosulfate + 5 H2O + 8 Ferricytochrome c <=> 2 Sulfate + 8 Ferrocytochrome c + 10 H+ (R10151). Catalysed by L-cysteine S-thiosulfotransferase: soxA (THMIRHAM_16150); L-cysteine S-thiosulfotransferase: THMIRHAM_16120; S-sulfosulfanyl-L-cysteine sulfohydrolase: soxB (THMIRHAM_14130); sulfane dehydrogenase subunit SoxC: soxC (THMIRHAM_01490); sulfur-oxidizing protein SoxY: soxY_1 (THMIRHAM_16130), soxY_2 (THMIRHAM_20260); sulfur-oxidizing protein SoxZ: THMIRHAM_16140, THMIRHAM_20250; S-disulfanyl-L-cysteine oxidoreductase SoxD: THMIRHAM_01500.
* Hydrogen sulfide => Sulfur. Hydrogen sulfide + 2 Ferricytochrome c <=> Sulfur + 2 Ferrocytochrome c + 2 H+ (R09499, EC 1.8.2.3). Catalysed by sulfide dehydrogenase [flavocytochrome c] flavoprotein chain: fccB-2_1 (THMIRHAM_15750), fccB-2_2 (THMIRHAM_19730), fccB-2_3 (THMIRHAM_19770); cytochrome subunit of sulfide dehydrogenase: THMIRHAM_15740.
* 3'-Phosphoadenylyl sulfate => Adenylyl sulfate. 3'-Phosphoadenylyl sulfate + H2O <=> Adenylyl sulfate + Orthophosphate (R00508, EC 3.1.3.7). Catalysed by 3'(2'), 5'-bisphosphate nucleotidase: cysQ (THMIRHAM_05470), THMIRHAM_18340.
* O-Succinyl-L-homoserine + Hydrogen sulfide => Succinate + L-Homocysteine. O-Succinyl-L-homoserine + Hydrogen sulfide <=> L-Homocysteine + Succinate (R01288, EC 2.5.1.-). Catalysed by O-succinylhomoserine sulfhydrylase: metZ (THMIRHAM_15100).
* Hydrogen sulfide => Polysulfide. n Hydrogen sulfide + n Quinone <=> Polysulfide + n Hydroquinone (R10152, EC 1.8.5.4). Catalysed by sulfide:quinone oxidoreductase: THMIRHAM_09610, sqr (THMIRHAM_11030).
* Thiosulfate => Sulfite. Thiosulfate + Cyanide ion <=> Sulfite + Thiocyanate (R01931, EC 2.8.1.1). Catalysed by thiosulfate/3-mercaptopyruvate sulfurtransferase: THMIRHAM_06090.
* L-Homoserine => O-Succinyl-L-homoserine. Succinyl-CoA + L-Homoserine <=> CoA + O-Succinyl-L-homoserine (R01777, EC 2.3.1.46). Catalysed by homoserine O-acetyltransferase/O-succinyltransferase: metX (THMIRHAM_19080).

Compounds on the reference map, across all species
Acetate; Succinate; 3'-Phosphoadenylyl sulfate; Adenosine 3',5'-bisphosphate; Sulfate; L-Serine; L-Methionine; Acetaldehyde; Sulfur; Sulfite; L-Cysteine; L-Homocysteine; Propanoate; Adenylyl sulfate; Taurine; L-Homoserine; Hydrogen sulfide; Thiosulfate; Methanethiol; Acrylic acid; Dimethyl sulfide; Propenoyl-CoA; O-Acetyl-L-serine; 3-Hydroxypropanoate; O-Succinyl-L-homoserine; 4-Methylthio-2-oxobutanoic acid; Trithionate; Tetrathionate; S-Methyl-L-methionine; 2-(Methylthio)ethanesulfonate; S,S-Dimethyl-beta-propiothetin; 3-(Methylthio)propanoate; Dimethyl sulfone; Dimethyl sulfoxide; Methanesulfonic acid; Alkanesulfonate; S-Sulfanylglutathione; Polysulfide; 3-(Methylthio)propanoyl-CoA; 3-(Methylthio)acryloyl-CoA; (2R)-2-Hydroxy-4-(methylsulfanyl)butanoate; (2R)-4-(Dimethylsulfaniumyl)-2-hydroxybutanoate; Protein-trisulfide; 3-Aminopropyl(dimethyl)sulfanium; 3-Dimethylsulfoniopropionaldehyde

Modules complete in this genome
* Sulfur oxidation, SOX system, thiosulfate => sulfate (M00595)
* Sulfide oxidation, sulfide => sulfur (M00985)

Related pathways
* Glycine, serine and threonine metabolism; Cysteine and methionine metabolism; Propanoate metabolism; Methane metabolism; Other carbon fixation pathways
